One subsystem of KBase model GCF_000025125.1, a genome-scale metabolic model of Candidatus Atelocyanobacterium thalassa isolate ALOHA: 9 reactions and 4 genes.
The model file names no subsystems; reactions are grouped by the subsystem or pathway that their identifiers have in BiGG, VMH, KEGG or MetaCyc, so a group may be only a fragment of its pathway.

1. D-ribulose 5-phosphate formate-lyase (L-3,4-dihydroxybutan-2-one 4-phosphate-forming), EC 4.1.99.12
   D-Ribulose5-phosphate -> Formate + H+ + 3-4-dihydroxy-2-butanone4-phosphate  (cytosol)
   Genes: UCYN_RS00710

2. 5-amino-6-(D-ribitylamino)uracil butanedionetransferase, EC 2.5.1.78
   4--1-D-Ribitylamino-5-aminouracil + 3-4-dihydroxy-2-butanone4-phosphate <-> 2 H2O + Phosphate + H+ + 6-7-Dimethyl-8--1-D-ribityllumazine  (cytosol)
   Genes: UCYN_RS00790

3. 6,7-Dimethyl-8-(1-D-ribityl)lumazine:6,7-dimethyl-8-(1-D-ribityl)lumazine 2,3-butanediyltransferase, EC 2.5.1.9
   H+ + 2 6-7-Dimethyl-8--1-D-ribityllumazine -> Riboflavin + 4--1-D-Ribitylamino-5-aminouracil  (cytosol)
   Genes: UCYN_RS01260

4. ATP:riboflavin 5'-phosphotransferase, EC 2.7.1.26
   ATP + Riboflavin <-> ADP + FMN + H+  (cytosol)
   Genes: UCYN_RS02355

5. ATP:FMN adenylyltransferase, EC 2.7.7.2
   ATP + FMN -> PPi + FAD  (cytosol)
   Genes: UCYN_RS02355

6. GTP 7,8-8,9-dihydrolase (diphosphate-forming), EC 3.5.4.25
   3 H2O + GTP -> PPi + Formate + 3 H+ + 2,5-Diamino-6-(5'-phosphoribosylamino)-4-pyrimidineone  (cytosol)
   Genes: UCYN_RS00710

7. 2,5-Diamino-6-hydroxy-4-(5-phosphoribosylamino)-pyrimidine 2-aminohydrolase, EC 3.5.4.26
   H2O + H+ + 2,5-Diamino-6-(5'-phosphoribosylamino)-4-pyrimidineone -> NH3 + 5-Amino-6--5-phosphoribosylaminouracil  (cytosol)

8. 5-amino-6-(5-phosphoribitylamino)uracil:NADP+ 1'-oxidoreductase, EC 1.1.1.193
   NADPH + H+ + 5-Amino-6--5-phosphoribosylaminouracil -> NADP + 5-Amino-6--5-phosphoribitylaminouracil  (cytosol)

9. pyrimidine phosphatase, EC 3.1.3.-, 3.1.3.104
   H2O + 5-Amino-6--5-phosphoribitylaminouracil -> Phosphate + 4--1-D-Ribitylamino-5-aminouracil  (cytosol)

Genes: UCYN_RS00710, UCYN_RS02355, UCYN_RS00790, UCYN_RS01260

Subsystem: Riboflavin metabolism